1,6-anhydro-N-acetylmuramate degradation in Pelistega indica

Class: Amino-sugar metabolism. Proteins placed by automatic annotation (unreviewed entries).

Member: anhydro-N-acetylmuramic acid kinase (EC 2.7.1.170). Genes: anmK (V757_12405, V8FSE2)
  1,6-anhydro-N-acetyl-beta-muramate + ATP + H2O = N-acetyl-D-muramate 6-phosphate + ADP + H(+) [RHEA:24952]
